AGORA2 Bacteroides fragilis str 3986 T B 9: Vitamin B6 metabolism
Organism: Bacteroides fragilis str 3986 T B 9
12 reactions and 7 genes.

1. 4-Hydroxy-L-threonine synthase, EC 4.2.3.1
   H2O + O-Phospho-4-hydroxy-L-threonine => 4-Hydroxy-L-threonine + phosphate  (cytosol)
   Genes: M083_RS18605
   MetaNetX MNXR239

2. Erythrose 4-phosphate dehydrogenase, EC 1.2.1.72
   D-Erythrose 4-phosphate + H2O + NAD+ <=> 4-Phospho-D-erythronate + 2 H+ + NADH  (cytosol)
   Genes: M083_RS16925
   MetaNetX MNXR1822

3. Erythronate 4-phosphate (4per) dehydrogenase, EC 1.1.1.290
   4-Phospho-D-erythronate + NAD+ <=> H+ + NADH + 2-Oxo-3-hydroxy-4-phosphobutanoate  (cytosol)
   Genes: M083_RS20245
   MetaNetX MNXR4160

4. pyridoxine 5-phosphate synthase, EC 2.6.99.2
   3-Amino-2-oxopropyl phosphate + 1-deoxy-D-xylulose 5-phosphate => 2 H2O + H+ + Pyridoxine 5-phosphate + phosphate  (cytosol)
   Genes: M083_RS04890
   MetaNetX MNXR8716

5. Pyridoxine 5-Phosphate Oxidase, EC 1.4.3.5
   O2 + Pyridoxine 5-phosphate => Hydrogen peroxide + Pyridoxal 5-phosphate  (cytosol)
   Genes: M083_RS15010
   MetaNetX MNXR4138

6. pyridoxine 5-phosphate oxidase (anaerboic, EC 1.4.3.5
   NAD+ + Pyridoxine 5-phosphate => H+ + NADH + Pyridoxal 5-phosphate  (cytosol)

7. NAD-dependent threonine 4-phosphate dehydrogenase, EC 1.1.1.262
   NAD+ + O-Phospho-4-hydroxy-L-threonine <=> 2-Amino-3-oxo-4-phosphonooxybutyrate + H+ + NADH  (cytosol)
   Genes: M083_RS16420
   MetaNetX MNXR85368

8. Pyridoxine biosynthesis glutamine amidotransferase, EC 2.4.2.-
   Glyceraldehyde 3-phosphate + L-glutamine + D-ribulose 5-phosphate(2-) => L-glutamate + 3 H2O + H+ + phosphate + Pyridoxal 5-phosphate  (cytosol)
   MetaNetX MNXR79873

9. Pyridoxamine Kinase, EC 2.7.1.35
   ATP + Pyridoxamine => ADP + H+ + Pyridoxamine 5-phosphate  (cytosol)
   Genes: M083_RS06540
   Rhea 25107; KEGG R02493; MetaNetX MNXR103357

10. Pyridoxamine 5-Phosphate Oxidase, EC 1.4.3.5
   H2O + O2 + Pyridoxamine 5-phosphate => Hydrogen peroxide + Ammonium + Pyridoxal 5-phosphate  (cytosol)
   Genes: M083_RS15010
   MetaNetX MNXR84084

11. Pyridoxal Kinase, EC 2.7.1.35
   ATP + Pyridoxal => ADP + H+ + Pyridoxal 5-phosphate  (cytosol)
   Genes: M083_RS06540
   Rhea 10227; KEGG R00174; MetaNetX MNXR103361

12. Pyridoxine Kinase, EC 2.7.1.35
   ATP + Pyridoxine => ADP + H+ + Pyridoxine 5-phosphate  (cytosol)
   Genes: M083_RS06540
   Rhea 25111; KEGG R01909; MetaNetX MNXR103362

Genes: M083_RS18605, M083_RS16925, M083_RS15010, M083_RS04890, M083_RS20245, M083_RS16420, M083_RS06540